L-homocysteine biosynthesis in Linnemannia elongata AG-77

Class: Amino-acid biosynthesis. Proteins placed by automatic annotation (unreviewed entries).

Sub-pathway: L-homocysteine from S-adenosyl-L-homocysteine
Step 1 of 1: adenosylhomocysteinase (EC 3.13.2.1). Genes: K457DRAFT_113511 (A0A197JT58), K457DRAFT_138868 (A0A197JV63)
  S-adenosyl-L-homocysteine + H2O = L-homocysteine + adenosine [RHEA:21708]
